Organism: Gluconacetobacter asukensis. Proteins placed by automatic annotation (unreviewed entries).

Sub-pathway: phenylpyruvate from prephenate
Step 1 of 1: prephenate dehydratase (EC 4.2.1.51). Genes: HLH35_08240 (A0A7W4J0A5)
  prephenate + H(+) = 3-phenylpyruvate + CO2 + H2O [RHEA:21648]

Pathway: L-phenylalanine biosynthesis (amino-acid biosynthesis) in Gluconacetobacter asukensis.
